Organism: Arachis ipaensis

Inferred computationally, by protein orthology, from the curated rice pathway; names of forms and residue numbers follow that pathway's proteins.

Steps, following the curated links (steps without a link are placed after those that make their inputs):

Step 1: Tryptophan aminotransferase
Reaction: 2OG + L-Trp => L-Glu + indole-3-pyruvate
Takes place in: cytosol
Catalysed by: Homologues of Tryptophan aminotransferase (LOC_OS05G07720.1), L-tryptophan:2-oxoglutarate transaminase activity (EC 2.6.1.27)
Where:
  2OG = 2-oxoglutarate(2-)
  L-Trp = L-tryptophan zwitterion
  L-Glu = L-glutamate(1-)
  indole-3-pyruvate = 3-(indol-3-yl)pyruvic acid
  Homologues of Tryptophan aminotransferase (LOC_OS05G07720.1) = any of Araip.99IZA, Araip.0Y594, Araip.10SVB, Araip.PIE3L, Araip.Y533V
Leads to: step 2

Step 2: Indole-3-pyruvate decarboxylase
Reaction: indole-3-pyruvate => CO2 + indole acetaldehyde
Takes place in: cytosol
Catalysed by: Indole-3-pyruvic acid decarboxylase, indolepyruvate decarboxylase activity (EC 4.1.1.74)
Where:
  indole acetaldehyde = indol-3-ylacetaldehyde
  Indole-3-pyruvic acid decarboxylase = any of Homologues of Indole-3-pyruvic acid decarboxylase (LOC_OS07G49250.1), Homologues of tartronate-semialdehyde synthase
  Homologues of Indole-3-pyruvic acid decarboxylase (LOC_OS07G49250.1) = any of Araip.K5YKI, Araip.W0VC8, Araip.N3HNT
  Homologues of tartronate-semialdehyde synthase = any of Araip.K5YKI, Araip.W0VC8, Araip.N3HNT
Leads to: step 8

Step 3: indole-3-pyruvate+O2+NADPH+H+->indole-3-acetate+CO2+NADP++H2O
Reaction: indole-3-pyruvate + O2 + NADPH + H+ => IAA + CO2 + NADP+ + H2O
Takes place in: cytosol
Where:
  IAA = indole-3-acetic acid

Step 4: Aromatic-L-amino-acid decarboxylase
Reaction: L-Trp => CO2 + tryptamine
Takes place in: cytosol
Catalysed by: Homologues of Tryptophan decarboxylase (LOC_OS08G04560.1), aromatic-L-amino-acid decarboxylase activity (EC 4.1.1.28)
Where:
  Homologues of Tryptophan decarboxylase (LOC_OS08G04560.1) = any of Araip.23I46, Araip.EJ1UY, Araip.VYM6K
Leads to: step 5, step 6
Leads on, in another pathway, to: Strictosidine synthase; tryptamine+NAD(P)H+H++O2->serotonin+NAD(P)++H2

Step 5: tryptamine+H2O+O2->ammonia+indole acetaldehyde+H2O2
Reaction: tryptamine + H2O + O2 => NH3 + indole acetaldehyde + H2O2
Takes place in: cytosol
Catalysed by: Homologues of Amine oxidase, primary methylamine oxidase activity (EC 1.4.3.21)
Where:
  Homologues of Amine oxidase = any of Araip.26B5V, Araip.P4FY7
Leads to: step 8

Step 6: tryptamine+O2+NADPH->N-hydroxyl-tryptamine+H2O+NADP+
Reaction: tryptamine + O2 + NADPH + H+ => N-hydroxyl-tryptamine + H2O + NADP+
Takes place in: cytosol
Catalysed by: Homologues of YUCCA like (LOC_OS01G45760.1), oxidoreductase activity, acting on paired donors, with incorporation or reduction of molecular oxygen, NAD(P)H as one donor, and incorporation of one atom of oxygen (EC 1.14.13)
Where:
  Homologues of YUCCA like (LOC_OS01G45760.1) = any of Araip.Z4SZJ, Araip.RQP5I, Araip.MQU8W

Step 7: L-tryptophan+NADPH+O2->indole-3-acetaldoxime+CO2+NADP++H2O
Reaction: L-Trp + NADPH + H+ + O2 => indole-3-acetaldoxime + CO2 + NADP+ + H2O
Takes place in: cytosol
Catalysed by: Homologues of Tryptophan monooxygenase (LOC_OS04G08828.1), tryptophan N-monooxygenase activity (EC 1.14.14.156)
Where:
  indole-3-acetaldoxime = indol-3-ylacetaldehyde oxime
  Homologues of Tryptophan monooxygenase (LOC_OS04G08828.1) = any of Araip.R5BQR, Araip.RIZ14, Araip.67S5I, Araip.4L730, Araip.S175R, Araip.Y205N, Araip.T8XU8, Araip.ZES1T, Araip.B0BC2, Araip.GEY51, Araip.7YT59
Leads to: step 9, step 8

Step 8: Indole-3-acetaldehyde oxidase
Reaction: indole acetaldehyde + O2 + H2O => IAA + H2O2
Takes place in: cytosol
Catalysed by: Homologues of Indole-3-acetaldehyde oxidase (LOC_OS07G18120.1), indole-3-acetaldehyde oxidase activity (EC 1.2.3.7)
Where:
  Homologues of Indole-3-acetaldehyde oxidase (LOC_OS07G18120.1) = any of Araip.N0A2Y, Araip.F039Q, Araip.A2UQA

Step 9: indole-3-acetaldoxime->indole-3-acetonitrile+H2O
Reaction: indole-3-acetaldoxime => indole-3-acetonitrile + H2O
Takes place in: cytosol
Catalysed by: Homologues of Indole-3-acetaldoxime dehydratase (LOC_OS01G12740.1), indoleacetaldoxime dehydratase activity (EC 4.8.1.3)
Where:
  Homologues of Indole-3-acetaldoxime dehydratase (LOC_OS01G12740.1) = any of Araip.RCM7K, Araip.19H18, Araip.FIG1J, Araip.172DZ, Araip.CV94V, Araip.H2RKS, Araip.PEG4V, Araip.V9ITW, Araip.ZHH6M, Araip.BJ1LC, Araip.XZ67B, Araip.L3XX4, Araip.FB651, Araip.6QX0L, Araip.Q67BG, Araip.XS6NP, Araip.VM0ZL, Araip.645FR

Participating genes (48): Araip.0Y594, Araip.10SVB, Araip.172DZ, Araip.19H18, Araip.23I46, Araip.26B5V, Araip.4L730, Araip.645FR, Araip.67S5I, Araip.6QX0L, Araip.7YT59, Araip.99IZA, Araip.A2UQA, Araip.B0BC2, Araip.BJ1LC, Araip.CV94V, Araip.EJ1UY, Araip.F039Q, Araip.FB651, Araip.FIG1J, Araip.GEY51, Araip.H2RKS, Araip.K5YKI, Araip.L3XX4, Araip.MQU8W, Araip.N0A2Y, Araip.N3HNT, Araip.P4FY7, Araip.PEG4V, Araip.PIE3L, Araip.Q67BG, Araip.R5BQR, Araip.RCM7K, Araip.RIZ14, Araip.RQP5I, Araip.S175R, Araip.T8XU8, Araip.V9ITW, Araip.VM0ZL, Araip.VYM6K, Araip.W0VC8, Araip.XS6NP, Araip.XZ67B, Araip.Y205N, Araip.Y533V, Araip.Z4SZJ, Araip.ZES1T, Araip.ZHH6M

Name of the pathway: IAA biosynthesis I
Plant Reactome R-AIP-1119486; GO: obsolete indoleacetic acid biosynthetic process via tryptophan (GO:0009848)

Part of: Hormone signaling, transport, and metabolism